L-threonine degradation via propanoate pathway in Companilactobacillus heilongjiangensis

Class: Amino-acid degradation. Proteins placed by automatic annotation (unreviewed entries).

Sub-pathway: propanoate from L-threonine
Step 1 of 4: threonine ammonia-lyase (EC 4.3.1.19). Genes: JP39_10190 (A0A0K2LFY6)
  L-threonine = 2-oxobutanoate + NH4(+) [RHEA:22108]
